Protein glycosylation in Streptomyces typhae

Class: Protein modification. Proteins placed by automatic annotation (unreviewed entries).

Other members. Genes: GPA10_14705 (A0A6L6WUV1)
